Organism: Micromonospora cremea. Proteins placed by automatic annotation (unreviewed entries).

Member: glycerol-3-phosphate dehydrogenase [NAD(P)(+)] (EC 1.1.1.94); glycerol-3-phosphate dehydrogenase (NAD(+)) (EC 1.1.1.8). Genes: gpsA (SAMN04489832_6168, A0A1N6AUL9)
  sn-glycerol 3-phosphate + NAD(+) = dihydroxyacetone phosphate + NADH + H(+) [RHEA:11092]
  sn-glycerol 3-phosphate + NADP(+) = dihydroxyacetone phosphate + NADPH + H(+) [RHEA:11096]

Pathway: glycerophospholipid metabolism (membrane lipid metabolism) in Micromonospora cremea.
